Pathway: Biosynthesis of siderophore group nonribosomal peptides - Acinetobacter shaoyimingii
KEGG pathway asha01053
Organism: Acinetobacter shaoyimingii (Prokaryotes > Bacteria > other Gammaproteobacteria > Acinetobacter)
Genes are placed on KEGG's reference pathway by orthology. The organism may not use every step.
Class: Metabolism > Metabolism of terpenoids and polyketides

[Reactions]
* Chorismate <=> Isochorismate (R01717, EC 5.4.4.2). Catalysed by isochorismate synthase: G8E00_09275.
* Isochorismate => (2S,3S)-2,3-Dihydro-2,3-dihydroxybenzoate. Isochorismate + H2O <=> (2S,3S)-2,3-Dihydro-2,3-dihydroxybenzoate + Pyruvate (R03037, EC 3.3.2.1). Catalysed by bifunctional isochorismate lyase / aryl carrier protein: G8E00_09265.
* (2S,3S)-2,3-Dihydro-2,3-dihydroxybenzoate => 2,3-Dihydroxybenzoate. (2S,3S)-2,3-Dihydro-2,3-dihydroxybenzoate + NAD+ <=> 2,3-Dihydroxybenzoate + NADH + H+ (R01505, EC 1.3.1.28). Catalysed by 2,3-dihydro-2,3-dihydroxybenzoate dehydrogenase: G8E00_09280.
* 2,3-Dihydroxybenzoate => Enterochelin. 6 ATP + 3 2,3-Dihydroxybenzoate + 3 L-Serine <=> Enterochelin + 6 AMP + 6 Diphosphate (R07644, EC 6.3.2.14). Catalysed by bifunctional isochorismate lyase / aryl carrier protein: G8E00_09265; enterobactin synthetase component D / holo-[acyl-carrier protein] synthase: G8E00_09305; 2,3-dihydroxybenzoate---[aryl-carrier protein] ligase: G8E00_09270.
* Isochorismate => Salicylate. Isochorismate <=> Salicylate + Pyruvate (R06602, EC 4.2.99.21). Catalysed by isochorismate pyruvate lyase: G8E00_00330.
